# Glycerophospholipid metabolism - Natator depressus (flatback sea turtle)
KEGG pathway nds00564
Organism: Natator depressus (flatback sea turtle) (Eukaryotes > Animals > Reptiles > Testudines)
Derived from the reference map by orthology, which does not show that the pathway is active here.
Only part of this genome's gene assignments is listed here.
Class: Metabolism > Lipid metabolism

Phosphatidylcholine (PC) biosynthesis, choline => PC (module M00090, complete in this genome):
(1) Choline => Choline phosphate. ATP + Choline <=> ADP + Choline phosphate (R01021, EC 2.7.1.32). Catalysed by choline/ethanolamine kinase: CHKA (141988786).
(2) Choline phosphate => CDP-choline. CTP + Choline phosphate <=> Diphosphate + CDP-choline (R01890, EC 2.7.7.15). Catalysed by choline-phosphate cytidylyltransferase: PCYT1A (141993754), PCYT1B (141996384).
(3) CDP-choline => Phosphatidylcholine. CDP-choline + 1,2-Diacyl-sn-glycerol <=> CMP + Phosphatidylcholine (R01321, EC 2.7.8.2). Catalysed by choline/ethanolamine phosphotransferase: CEPT1 (141975453).

Phosphatidylcholine (PC) biosynthesis, PE => PC (module M00091, complete in this genome):
(1) Phosphatidylethanolamine => Phosphatidyl-N-methylethanolamine. S-Adenosyl-L-methionine + Phosphatidylethanolamine <=> S-Adenosyl-L-homocysteine + Phosphatidyl-N-methylethanolamine (R02056, EC 2.1.1.17). Catalysed by phosphatidylethanolamine/phosphatidyl-N-methylethanolamine N-methyltransferase: PEMT (141994765).
(2) Phosphatidyl-N-methylethanolamine => Phosphatidyl-N-dimethylethanolamine. S-Adenosyl-L-methionine + Phosphatidyl-N-methylethanolamine <=> S-Adenosyl-L-homocysteine + Phosphatidyl-N-dimethylethanolamine (R03424, EC 2.1.1.71). Catalysed by phosphatidylethanolamine/phosphatidyl-N-methylethanolamine N-methyltransferase: PEMT.
(3) Phosphatidyl-N-dimethylethanolamine => Phosphatidylcholine. S-Adenosyl-L-methionine + Phosphatidyl-N-dimethylethanolamine <=> S-Adenosyl-L-homocysteine + Phosphatidylcholine (R01320, EC 2.1.1.71). Catalysed by phosphatidylethanolamine/phosphatidyl-N-methylethanolamine N-methyltransferase: PEMT.

Phosphatidylethanolamine (PE) biosynthesis, ethanolamine => PE (module M00092, complete in this genome):
(1) Ethanolamine => Ethanolamine phosphate. ATP + Ethanolamine <=> ADP + Ethanolamine phosphate (R01468, EC 2.7.1.82). Catalysed by ethanolamine kinase: ETNK2 (141975545), ETNK1 (141976632); choline/ethanolamine kinase: CHKA.
(2) Ethanolamine phosphate => CDP-ethanolamine. CTP + Ethanolamine phosphate <=> Diphosphate + CDP-ethanolamine (R02038, EC 2.7.7.14). Catalysed by ethanolamine-phosphate cytidylyltransferase: PCYT2 (141997955).
(3) CDP-ethanolamine => Phosphatidylethanolamine. CDP-ethanolamine + 1,2-Diacyl-sn-glycerol <=> CMP + Phosphatidylethanolamine (R02057, EC 2.7.8.1). Catalysed by ethanolaminephosphotransferase: SELENOI (141984343); choline/ethanolamine phosphotransferase: CEPT1.

Further reactions:
  Phosphatidylserine => Phosphatidylethanolamine. Phosphatidylserine <=> Phosphatidylethanolamine + CO2 (R02055, EC 4.1.1.65). Catalysed by phosphatidylserine decarboxylase: 141988570, PISD (141999445).
  Choline => Acetylcholine. Acetyl-CoA + Choline <=> CoA + Acetylcholine (R01023, EC 2.3.1.6). Catalysed by choline O-acetyltransferase: CHAT (141990907).
  Choline phosphate => Choline. Choline phosphate + H2O <=> Choline + Orthophosphate (R06871, EC 3.1.3.75). Catalysed by phosphoethanolamine/phosphocholine phosphatase: PHOSPHO1 (141978404).
  Phosphatidylcholine => Phosphatidate. Phosphatidylcholine + H2O <=> Phosphatidate + Choline (R01310, EC 3.1.4.4). Catalysed by phospholipase D1/2: PLD2 (141979009), PLD1 (141993840); phospholipase D3/4: PLD3 (141976646), PLD4 (141989538), 141991494.
  Phosphatidate => 1,2-Diacyl-sn-glycerol. Phosphatidate + H2O <=> 1,2-Diacyl-sn-glycerol + Orthophosphate (R02239, EC 3.1.3.4). Catalysed by phospholipid phosphatase: 141974834, PLPP2 (141977817), PLPP1 (141987324), PLPP3 (141992491); phosphatidate phosphatase LPIN: LPIN2 (141982464), LPIN1 (141984577), LPIN3 (141997785); diacylglycerol diphosphate phosphatase / phosphatidate phosphatase: PLPP5 (141978313), PLPP4 (141991130).
  1,2-Diacyl-sn-glycerol => Phosphatidate. ATP + 1,2-Diacyl-sn-glycerol <=> ADP + Phosphatidate (R02240, EC 2.7.1.107). Catalysed by diacylglycerol kinase (ATP): DGKA (141975036), DGKI (141978026), DGKB (141983104), DGKQ (141987816), DGKZ (141989092), DGKH (141992390), DGKD (141994055), DGKG (141994085), DGKK (141994169), DGKE (141997973).
  Phosphatidylcholine => 1-Acyl-sn-glycero-3-phosphocholine. Phosphatidylcholine + H2O <=> 1-Acyl-sn-glycero-3-phosphocholine + Fatty acid (R01315, EC 3.1.1.4). Catalysed by secretory phospholipase A2: 141984352, PLA2G12B (141991008), PLA2G10 (141994412), PLA2G3 (141999529), PLA2G1B (141999532), PROCA1 (142000554), 142000830; phospholipase B1, membrane-associated: PLB1 (141984144); cytosolic phospholipase A2: 141989761, 141990086; calcium-independent phospholipase A2: PLA2G6 (141979653).
  1-Acyl-sn-glycero-3-phosphocholine => Phosphatidylcholine. Acyl-CoA + 1-Acyl-sn-glycero-3-phosphocholine <=> CoA + Phosphatidylcholine (R01318, EC 2.3.1.23). Catalysed by lysophosphatidylcholine acyltransferase / lyso-PAF acetyltransferase: LPCAT1 (141982758), LPCAT2 (141996514); lysophospholipid acyltransferase: LPCAT4 (141997531); lysophospholipid acyltransferase 5: LPCAT3 (141974500).
  Phosphatidylcholine => 1-Acyl-sn-glycero-3-phosphocholine. Phosphatidylcholine + Sterol <=> 1-Acyl-sn-glycero-3-phosphocholine + Steryl ester (R02114, EC 2.3.1.43). Catalysed by lecithin-cholesterol acyltransferase: LCAT (141996435).
  1-Acyl-sn-glycero-3-phosphocholine => sn-Glycero-3-phosphocholine. 1-Acyl-sn-glycero-3-phosphocholine + H2O <=> sn-Glycero-3-phosphocholine + Fatty acid (R02746, EC 3.1.1.5). Catalysed by lysophospholipase III: PLA2G15 (141996505); phospholipase B1, membrane-associated: PLB1; lysophospholipid hydrolase: PNPLA6 (141975293), PNPLA7 (141999955).
  sn-Glycero-3-phosphocholine => sn-Glycerol 3-phosphate + Choline. sn-Glycero-3-phosphocholine + H2O <=> Choline + sn-Glycerol 3-phosphate (R01030, EC 3.1.4.2). Catalysed by glycerophosphocholine phosphodiesterase GPCPD1: GPCPD1 (141985498); glycerophosphocholine phosphodiesterase: GDPD5 (141988956).
  sn-Glycerol 3-phosphate <=> Glycerone phosphate. sn-Glycerol 3-phosphate + NAD+ <=> Glycerone phosphate + NADH + H+ (R00842, EC 1.1.1.8). Catalysed by glycerol-3-phosphate dehydrogenase (NAD+): GPD1 (141974793), GPD1L (141982987), 141995792.
  Glycerone phosphate => Acylglycerone phosphate. Acyl-CoA + Glycerone phosphate <=> CoA + Acylglycerone phosphate (R01013, EC 2.3.1.42). Catalysed by glyceronephosphate O-acyltransferase: GNPAT (141985070).
  1-Acyl-sn-glycerol 3-phosphate => Phosphatidate. Phosphatidate + CoA <=> 1-Acyl-sn-glycerol 3-phosphate + Acyl-CoA (R02241, EC 2.3.1.51). Catalysed by lysophosphatidate acyltransferase: AGPAT1 (141998199), AGPAT2 (141999927); lysocardiolipin and lysophospholipid acyltransferase: LCLAT1 (141985230); lysophospholipid acyltransferase 1/2: MBOAT1 (141981493), MBOAT2 (141984598); lysophosphatidic acid acyltransferase / lysophosphatidylinositol acyltransferase: AGPAT4 (141985035), AGPAT3 (141996994); lysophosphatidiate acyltransferase: AGPAT5 (141983843).
  sn-Glycerol 3-phosphate <=> Glycerone phosphate. sn-Glycerol 3-phosphate + FAD <=> Glycerone phosphate + FADH2 (R00848, EC 1.1.5.3). Catalysed by glycerol-3-phosphate dehydrogenase: GPD2 (141995885).
  sn-Glycerol 3-phosphate => 1-Acyl-sn-glycerol 3-phosphate. sn-Glycerol 3-phosphate + Acyl-CoA <=> 1-Acyl-sn-glycerol 3-phosphate + CoA (R00851, EC 2.3.1.15). Catalysed by glycerol-3-phosphate O-acyltransferase 1/2: 141978234, GPAM (141991164).
  CDP-glycerol => sn-Glycerol 3-phosphate. CDP-glycerol + H2O <=> CMP + sn-Glycerol 3-phosphate (R00855, EC 3.6.1.16). Catalysed by manganese-dependent ADP-ribose/CDP-alcohol diphosphatase: ADPRM (141998948).
  Phosphatidylcholine => Phosphatidylserine. Phosphatidylcholine + L-Serine <=> Phosphatidylserine + Choline (R07377). Catalysed by phosphatidylserine synthase 1: PTDSS1 (141982208).
  2-Acyl-sn-glycero-3-phosphocholine => sn-Glycero-3-phosphocholine. 2-Acyl-sn-glycero-3-phosphocholine + H2O <=> sn-Glycero-3-phosphocholine + Fatty acid (R02747, EC 3.1.1.5). Catalysed by lysophospholipase II: LYPLA2 (141974673); phospholipase B1, membrane-associated: PLB1; lysophospholipid hydrolase: PNPLA6, PNPLA7.
  Phosphatidylethanolamine => Phosphatidate. Phosphatidylethanolamine + H2O <=> Ethanolamine + Phosphatidate (R02051, EC 3.1.4.4). Catalysed by phospholipase D1/2: PLD2, PLD1; phospholipase D3/4: PLD3, PLD4, 141991494.
  Phosphatidylethanolamine => Ethanolamine phosphate + 1,2-Diacyl-sn-glycerol. Phosphatidylethanolamine + H2O <=> 1,2-Diacyl-sn-glycerol + Ethanolamine phosphate (R02052, EC 3.1.4.62). Catalysed by sphingomyelin synthase / ceramide phosphoethanolamine synthase / phosphatidylethanolamine phospholipase C: SGMS2 (141986329), SGMS1 (141991023); ceramide phosphoethanolamine synthase / phosphatidylethanolamine phospholipase C: SAMD8 (141990877).
  Ethanolamine phosphate => Acetaldehyde. Ethanolamine phosphate + H2O <=> Acetaldehyde + Ammonia + Orthophosphate (R00748, EC 4.2.3.2). Catalysed by ethanolamine-phosphate phospho-lyase: ETNPPL (141986335).
  Ethanolamine phosphate => Ethanolamine. Ethanolamine phosphate + H2O <=> Ethanolamine + Orthophosphate (R06870, EC 3.1.3.75). Catalysed by phosphoethanolamine/phosphocholine phosphatase: PHOSPHO1.
  Phosphatidylethanolamine => 1-Acyl-sn-glycero-3-phosphoethanolamine. Phosphatidylethanolamine + H2O <=> 1-Acyl-sn-glycero-3-phosphoethanolamine + Fatty acid (R02053, EC 3.1.1.4). Catalysed by secretory phospholipase A2: 141984352, PLA2G12B, PLA2G10, PLA2G3, PLA2G1B, PROCA1, 142000830; phospholipase B1, membrane-associated: PLB1; cytosolic phospholipase A2: 141989761, 141990086; calcium-independent phospholipase A2: PLA2G6.
  1-Acyl-sn-glycero-3-phosphoethanolamine => sn-Glycero-3-phosphoethanolamine. 1-Acyl-sn-glycero-3-phosphoethanolamine + H2O <=> Fatty acid + sn-Glycero-3-phosphoethanolamine (R03416, EC 3.1.1.5). Catalysed by phospholipase B1, membrane-associated: PLB1; lysophospholipid hydrolase: PNPLA6, PNPLA7.
  sn-Glycero-3-phosphoethanolamine => Ethanolamine + sn-Glycerol 3-phosphate. sn-Glycero-3-phosphoethanolamine + H2O <=> Ethanolamine + sn-Glycerol 3-phosphate (R01470, EC 3.1.4.2). Catalysed by glycerophosphocholine phosphodiesterase GPCPD1: GPCPD1; glycerophosphocholine phosphodiesterase: GDPD5.
  1-Acyl-sn-glycero-3-phosphoethanolamine => Phosphatidylethanolamine. Phosphatidylethanolamine + CoA <=> 1-Acyl-sn-glycero-3-phosphoethanolamine + Acyl-CoA (R04480, EC 2.3.1.23). Catalysed by lysophospholipid acyltransferase: LPCAT4; lysophospholipid acyltransferase 5: LPCAT3; lysophospholipid acyltransferase 1/2: MBOAT1, MBOAT2.
  2-Acyl-sn-glycero-3-phosphoethanolamine => sn-Glycero-3-phosphoethanolamine. 2-Acyl-sn-glycero-3-phosphoethanolamine + H2O <=> Fatty acid + sn-Glycero-3-phosphoethanolamine (R03417, EC 3.1.1.5). Catalysed by lysophospholipase II: LYPLA2; phospholipase B1, membrane-associated: PLB1; lysophospholipid hydrolase: PNPLA6, PNPLA7.
  Phosphatidylethanolamine => Phosphatidylserine. Phosphatidylethanolamine + L-Serine <=> Phosphatidylserine + Ethanolamine (R07376, EC 2.7.8.29). Catalysed by phosphatidylserine synthase 2: PTDSS2 (141988768).
  CDP-diacylglycerol => Phosphatidylglycerophosphate. CDP-diacylglycerol + sn-Glycerol 3-phosphate <=> CMP + Phosphatidylglycerophosphate (R01801, EC 2.7.8.5). Catalysed by CDP-diacylglycerol---glycerol-3-phosphate 3-phosphatidyltransferase: PGS1 (141998620).
  CDP-diacylglycerol + Phosphatidylglycerol => Cardiolipin. Phosphatidylglycerol + CDP-diacylglycerol <=> Cardiolipin + CMP (R02030, EC 2.7.8.41). Catalysed by cardiolipin synthase (CMP-forming): CRLS1 (141985494).
  Monolysocardiolipin => Cardiolipin. Acyl-CoA + Monolysocardiolipin <=> CoA + Cardiolipin (R09037, EC 2.3.1.-). Catalysed by monolysocardiolipin acyltransferase: TAFAZZIN (141976746); lysocardiolipin and lysophospholipid acyltransferase: LCLAT1.
  CDP-diacylglycerol => 1-Phosphatidyl-D-myo-inositol. CDP-diacylglycerol + myo-Inositol <=> CMP + 1-Phosphatidyl-D-myo-inositol (R01802, EC 2.7.8.11). Catalysed by CDP-diacylglycerol--inositol 3-phosphatidyltransferase: CDIPT (141980397).
  1-Acylglycerophosphoinositol => 1-Phosphatidyl-D-myo-inositol. Acyl-CoA + 1-Acylglycerophosphoinositol <=> CoA + 1-Phosphatidyl-D-myo-inositol (R09034, EC 2.3.1.-). Catalysed by lysocardiolipin and lysophospholipid acyltransferase: LCLAT1; lysophospholipid acyltransferase 7: 141976888; lysophosphatidic acid acyltransferase / lysophosphatidylinositol acyltransferase: AGPAT4, AGPAT3.
  1-Acyl-sn-glycero-3-phosphoserine => Phosphatidylserine. Acyl-CoA + 1-Acyl-sn-glycero-3-phosphoserine <=> CoA + Phosphatidylserine (R09035, EC 2.3.1.-). Catalysed by lysophospholipid acyltransferase: LPCAT4; lysophospholipid acyltransferase 5: LPCAT3; lysophospholipid acyltransferase 1/2: MBOAT1, MBOAT2.
  1-Acyl-sn-glycero-3-phosphoglycerol => Phosphatidylglycerol. Acyl-CoA + 1-Acyl-sn-glycero-3-phosphoglycerol <=> CoA + Phosphatidylglycerol (R09036, EC 2.3.1.-). Catalysed by lysophosphatidylcholine acyltransferase / lyso-PAF acetyltransferase: LPCAT1, LPCAT2; lysophospholipid acyltransferase: LPCAT4; lysocardiolipin and lysophospholipid acyltransferase: LCLAT1; lysophosphatidylglycerol acyltransferase 1: LPGAT1 (141985305).

Modules complete in this genome:
  Phosphatidylcholine (PC) biosynthesis, choline => PC (M00090)
  Phosphatidylcholine (PC) biosynthesis, PE => PC (M00091)
  Phosphatidylethanolamine (PE) biosynthesis, ethanolamine => PE (M00092)
